MapMan bin: Nutrient uptake > transition metal homeostasis > transport > copper transporter (COPT)
Species: Marchantia polymorpha
Database: MapMan bin assignment (MapMan store resource 538)
Identifier: 25.4.4.5
Parent bin: Nutrient uptake > transition metal homeostasis > transport

Genes assigned to this bin (2):
- mapoly0013s0019
- mapoly0011s0109
